D-glucarate degradation in Lentzea albida

Class: Carbohydrate acid metabolism. Proteins placed by automatic annotation (unreviewed entries).

Sub-pathway: 2,5-dioxopentanoate from D-glucarate
Step 2 of 2: 5-dehydro-4-deoxyglucarate dehydratase (EC 4.2.1.41). Genes: SAMN04488000_12047 (A0A1H9W0N8)
  5-dehydro-4-deoxy-D-glucarate + H(+) = 2,5-dioxopentanoate + CO2 + H2O [RHEA:24608]
